# Multi-process regulation > G-protein-dependent signalling > heterotrimeric G-protein complex > non-canonical component alpha (XLG)

Organism: Medicago truncatula
Source: MapMan bin assignment (PLAZA 5.0)

Genes assigned to this bin (5):
- Medtr5g027970
- Medtr8g079010
- Medtr1g034300
- Medtr5g018510
- Medtr6g071360

Identifier: 27.9.2.2
Parent bin: Multi-process regulation > G-protein-dependent signalling > heterotrimeric G-protein complex
